Organism: Sorghum bicolor
Source: MapMan bin assignment (PLAZA 5.0)

Genes assigned to this bin (4):
LOC8065258, LOC8054144, LOC8068200, LOC8071292

MapMan bin: Coenzyme metabolism > phylloquinone biosynthesis > 1,4-dihydroxy-2-naphthoyl-CoA thioesterase (MenH/DHNAT)
Identifier: 7.14.6
Parent bin: Coenzyme metabolism > phylloquinone biosynthesis
